Organism: Pyricularia oryzae 70-15. Proteins placed by automatic annotation (unreviewed entries).

Sub-pathway: glycerone phosphate from glycerol (oxidative route)
Step 2 of 2: glycerone kinase (EC 2.7.1.29); triokinase (EC 2.7.1.28). Genes: MGG_04014 (G4NGV9), MGG_03095 (G4NKB2)
  dihydroxyacetone + ATP = dihydroxyacetone phosphate + ADP + H(+) [RHEA:15773]
  D-glyceraldehyde + ATP = D-glyceraldehyde 3-phosphate + ADP + H(+) [RHEA:13941]

Pathway: glycerol fermentation (polyol metabolism) in Pyricularia oryzae 70-15.
